A KEGG organism pathway
Organism: Yoonia algicola (Prokaryotes > Bacteria > Alphaproteobacteria > Yoonia)
The steps and any description are KEGG's general ones. This genome's genes are matched to them by orthology.
Only part of this genome's gene assignments is listed here.

Reaction sequence 1:
1) L-Serine <=> O-Acetyl-L-serine. L-Serine + Acetyl-CoA <=> O-Acetyl-L-serine + CoA (R00586, EC 2.3.1.30). Catalysed by serine O-acetyltransferase: cysE (AABB28_06470).
2) O-Acetyl-L-serine + Hydrogen sulfide => L-Cysteine. O-Acetyl-L-serine + Hydrogen sulfide <=> L-Cysteine + Acetate (R00897, EC 2.5.1.47). Catalysed by cysteine synthase: AABB28_04340.

Further reactions:
* 5'-Methylthioadenosine => S-Methyl-5-thio-D-ribose 1-phosphate. 5'-Methylthioadenosine + Orthophosphate <=> Adenine + S-Methyl-5-thio-D-ribose 1-phosphate (R01402, EC 2.4.2.28). Catalysed by 5'-methylthioadenosine phosphorylase: AABB28_18240; purine-nucleoside/S-methyl-5'-thioadenosine phosphorylase / adenosine deaminase: pgeF (AABB28_09355).
* L-Aspartate 4-semialdehyde <=> L-Homoserine. L-Homoserine + NAD+ <=> L-Aspartate 4-semialdehyde + NADH + H+ (R01773, EC 1.1.1.3). Catalysed by homoserine dehydrogenase: AABB28_09215.
* L-Aspartate 4-semialdehyde <=> L-Homoserine. L-Homoserine + NADP+ <=> L-Aspartate 4-semialdehyde + NADPH + H+ (R01775, EC 1.1.1.3). Catalysed by homoserine dehydrogenase: AABB28_09215.
* L-Homoserine <=> O-Succinyl-L-homoserine. Succinyl-CoA + L-Homoserine <=> CoA + O-Succinyl-L-homoserine (R01777, EC 2.3.1.46). Catalysed by homoserine O-succinyltransferase/O-acetyltransferase: metA (AABB28_04945).
* S-Adenosyl-L-homocysteine => L-Homocysteine. S-Adenosyl-L-homocysteine + H2O <=> Adenosine + L-Homocysteine (R00192, EC 3.13.2.1). Catalysed by adenosylhomocysteinase: ahcY (AABB28_13955).
* L-Homoserine => O-Acetyl-L-homoserine. Acetyl-CoA + L-Homoserine <=> CoA + O-Acetyl-L-homoserine (R01776, EC 2.3.1.31). Catalysed by homoserine O-succinyltransferase/O-acetyltransferase: metA.
* O-Succinyl-L-homoserine => L-Homocysteine. O-Succinyl-L-homoserine + Hydrogen sulfide <=> L-Homocysteine + Succinate (R01288, EC 2.5.1.-). Catalysed by O-succinylhomoserine sulfhydrylase: metZ (AABB28_08935).
* Mercaptopyruvate => Pyruvate. Mercaptopyruvate + Thioredoxin <=> Hydrogen sulfide + Pyruvate + Thioredoxin disulfide (R03105, EC 2.8.1.2). Catalysed by thiosulfate/3-mercaptopyruvate sulfurtransferase: sseA (AABB28_11645).
* 3-Phosphonooxypyruvate <=> 3-Phospho-D-glycerate. 3-Phospho-D-glycerate + NAD+ <=> 3-Phosphonooxypyruvate + NADH + H+ (R01513, EC 1.1.1.95). Catalysed by D-3-phosphoglycerate dehydrogenase / 2-oxoglutarate reductase: serA (AABB28_16605).
* O-Phospho-L-serine => L-Cysteine. O-Phospho-L-serine + Hydrogen sulfide <=> L-Cysteine + Orthophosphate (R07274, EC 2.5.1.47). Catalysed by cysteine synthase: AABB28_04340.
* (2R)-3-Sulfolactate <=> 3-Sulfopyruvate. (2R)-3-Sulfolactate + NAD+ <=> 3-Sulfopyruvate + NADH + H+ (R07136, EC 1.1.1.37). Catalysed by malate dehydrogenase: mdh (AABB28_11405).

The pathway described above: Cysteine and methionine metabolism - Yoonia algicola
KEGG pathway yag00270
Class: Metabolism > Amino acid metabolism

Cysteine and methionine are sulfur-containing amino acids. Cysteine is synthesized from serine through different pathways in different organism groups. In bacteria and plants, cysteine is converted from serine (via acetylserine) by transfer of hydrogen sulfide. In animals, methionine-derived homocysteine is used as sulfur source and its condensation product with serine (cystathionine) is converted to cysteine. Cysteine is metabolized to pyruvate in multiple routes. Methionine is an essential amino acid, which animals cannot synthesize. In bacteria and plants, methionine is synthesized from aspartate. S-Adenosylmethionine (SAM), synthesized from methionine and ATP, is a methyl group donor in many important transfer reactions including DNA methylation for regulation of gene expression. SAM may also be used to regenerate methionine in the methionine salvage pathway.

Modules complete in this genome:
* Cysteine biosynthesis, serine => cysteine (M00021)
